Pathway: Glycerolipid metabolism - Burkholderia contaminans
KEGG pathway bcon00561
Organism: Burkholderia contaminans (Prokaryotes > Bacteria > Betaproteobacteria > Burkholderia)
Genes are placed on KEGG's reference pathway by orthology. The organism may not use every step.
Class: Metabolism > Lipid metabolism

Acylglycerol degradation (module M00098, complete in this genome):
Step 1: Triacylglycerol => 1,2-Diacyl-sn-glycerol. Triacylglycerol + H2O <=> 1,2-Diacyl-sn-glycerol + Fatty acid (R02250, EC 3.1.1.3). Catalysed by triacylglycerol lipase: NL30_07625.
Step 2: 1,2-Diacyl-sn-glycerol => 1-Acylglycerol. 1,2-Diacyl-sn-glycerol + H2O <=> 1-Acylglycerol + Fatty acid (R02687, EC 3.1.1.3). Catalysed by triacylglycerol lipase: NL30_07625.
Step 3: 1-Acylglycerol => Glycerol. 1-Acylglycerol + H2O <=> Glycerol + Fatty acid (R01351, EC 3.1.1.23). Catalysed by acylglycerol lipase: NL30_10365.

Further reactions:
  1-Acyl-sn-glycerol 3-phosphate => Phosphatidate. Phosphatidate + CoA <=> 1-Acyl-sn-glycerol 3-phosphate + Acyl-CoA (R02241, EC 2.3.1.51). Catalysed by 1-acyl-sn-glycerol-3-phosphate acyltransferase: NL30_11420, NL30_26605.
  Glycerol => sn-Glycerol 3-phosphate. ATP + Glycerol <=> ADP + sn-Glycerol 3-phosphate (R00847, EC 2.7.1.30). Catalysed by glycerol kinase: NL30_07175, glpK (NL30_26485).
  Acyl phosphate + sn-Glycerol 3-phosphate => 1-Acyl-sn-glycerol 3-phosphate. Acyl phosphate + sn-Glycerol 3-phosphate <=> 1-Acyl-sn-glycerol 3-phosphate + Orthophosphate (R12241, EC 2.3.1.275). Catalysed by acyl phosphate:glycerol-3-phosphate acyltransferase: NL30_25870.
  1,2-Diacyl-sn-glycerol => Phosphatidate. ATP + 1,2-Diacyl-sn-glycerol <=> ADP + Phosphatidate (R02240, EC 2.7.1.107). Catalysed by diacylglycerol kinase (ATP): NL30_29400.
  1,2-Diacyl-sn-glycerol => 3-D-Glucosyl-1,2-diacylglycerol. UDP-glucose + 1,2-Diacyl-sn-glycerol <=> UDP + 3-D-Glucosyl-1,2-diacylglycerol (R02689, EC 2.4.1.315). Catalysed by processive 1,2-diacylglycerol beta-glucosyltransferase: NL30_00785.
  3-D-Glucosyl-1,2-diacylglycerol => Diglucosyldiacylglycerol. 3-D-Glucosyl-1,2-diacylglycerol + UDP-glucose <=> Diglucosyldiacylglycerol + UDP (R04377, EC 2.4.1.315). Catalysed by processive 1,2-diacylglycerol beta-glucosyltransferase: NL30_00785.
  1,2-Diacyl-sn-glycerol => 1,2-Diacyl-3-alpha-D-glucosyl-sn-glycerol. UDP-glucose + 1,2-Diacyl-sn-glycerol <=> UDP + 1,2-Diacyl-3-alpha-D-glucosyl-sn-glycerol (R10850, EC 2.4.1.337). Catalysed by 1,2-diacylglycerol 3-alpha-glucosyltransferase/glucuronosyltransferase: NL30_29395.
  Glycerone => Glycerone phosphate. ATP + Glycerone <=> ADP + Glycerone phosphate (R01011, EC 2.7.1.29). Catalysed by triose/dihydroxyacetone kinase / FAD-AMP lyase (cyclizing): NL30_33765.
  D-Glyceraldehyde <=> D-Glycerate. D-Glyceraldehyde + NAD+ + H2O <=> D-Glycerate + NADH + H+ (R01752, EC 1.2.1.3). Catalysed by aldehyde dehydrogenase (NAD+): NL30_31885, NL30_34255, NL30_30345, NL30_14055, NL30_32385, NL30_23590, NL30_33230, NL30_34185.
  D-Glycerate => 2-Phospho-D-glycerate. D-Glycerate + ATP <=> 2-Phospho-D-glycerate + ADP (R08572, EC 2.7.1.165). Catalysed by glycerate 2-kinase: NL30_13165.
  Glycerol <=> D-Glyceraldehyde. Glycerol + NADP+ <=> D-Glyceraldehyde + NADPH + H+ (R01041, EC 1.1.1.2). Catalysed by alcohol dehydrogenase (NADP+): NL30_28650.
  Acyl-[acyl-carrier protein] => Acyl phosphate. Acyl-[acyl-carrier protein] + Orthophosphate <=> Acyl phosphate + Acyl-carrier protein (R12240, EC 2.3.1.274). Catalysed by phosphate acyltransferase: NL30_10055.

Modules complete in this genome:
  Acylglycerol degradation (M00098)
